# Cerebrotendinous Xanthomatosis (CTX) (SMP0125697)

Organism: Homo sapiens
Category: Disease

## Summary
Cerebrotendinous Xanthomatosis, also called CTX or 27-Hydroxylase Deficiency, is a rare inborn error of metabolism (IEM) which results from a genetic mutation. More specifically, it is the result of a mutated CYP27A1 gene. This said gene is responsible for encoding sterol 27-hydroxylase. The importance of this enzyme if the following, the said enzyme is responsible for the catalysis during the oxidation of several compounds. In particular, the said enzyme interacts with sterol intermediates, and 7-alpha,12-alpha-triol, among others. CTX is characterized by the accumulation of cholestanol and cholesterol due to the inability to break down the lipids. CTX is rare and can be thought of as an inherited lipid-storage disease. It causes the widespread deposition of two main compounds (cholesterol and cholestanol) throughout essentially every single tissue in the body. Including, the brain and lungs, to the detriment of the affected. Symptoms of CTX are neurological dysfunction (such as dementia), premature atherosclerosis, and cataracts. Other symptoms may include damaged liver cells and body tissues.

## Reactions among these elements
1. 3a,7a-Dihydroxy-5b-cholestane + 3 NADPH + 3 Oxygen => 3 α,7 α,26-Trihydroxy-5β-cholestane + 3 NADP + 3 Water; catalysed by Sterol 26-hydroxylase, mitochondrial (CYP27A1)
2. 3 α,7 α,26-Trihydroxy-5β-cholestane => 3a,7a-Dihydroxy-5b-cholestan-26-al; catalysed by Sterol 26-hydroxylase, mitochondrial (CYP27A1)
3. 3a,7a-Dihydroxy-5b-cholestan-26-al => 3α,7α-Dihydroxycoprostanic acid; catalysed by Sterol 26-hydroxylase, mitochondrial (CYP27A1)
4. 3α,7α-Dihydroxycoprostanic acid + Adenosine triphosphate + Coenzyme A => 3a,7a-Dihydroxy-5b-cholestanoyl-CoA + Pyrophosphate + 3'-AMP; catalysed by Bile acyl-CoA synthetase (SLC27A5)
5. 3a,7a-Dihydroxy-5b-cholestanoyl-CoA => 3a,7a-Dihydroxy-5b-cholestanoyl-CoA (the change is not specified); catalysed by Alpha-methylacyl-CoA racemase (AMACR)
6. 3a,7a-Dihydroxy-5b-cholestanoyl-CoA + Water => 3a,7a-Dihydroxy-5b-cholest-24-enoyl-CoA; catalysed by Peroxisomal acyl-coenzyme A oxidase 2 (ACOX2)
7. 3a,7a-Dihydroxy-5b-cholest-24-enoyl-CoA + Water => 3 α,7 α,24-Trihydroxy-5β-cholestanoyl-CoA; catalysed by Peroxisomal multifunctional enzyme type 2 (HSD17B4)
8. 3 α,7 α,24-Trihydroxy-5β-cholestanoyl-CoA => Chenodeoxycholoyl-CoA + Water; catalysed by Peroxisomal multifunctional enzyme type 2 (HSD17B4)
9. Chenodeoxycholoyl-CoA + Glycine => Chenodeoxycholic acid glycine conjugate + Glycocholic acid; catalysed by Bile acid-CoA:amino acid N-acyltransferase (BAAT)
10. Chenodeoxycholoyl-CoA + Coenzyme A => Chenodeoxycholoyl-CoA + Propionyl-CoA; catalysed by Non-specific lipid-transfer protein (SCP2)
11. Chenodeoxycholoyl-CoA + Taurine => Taurochenodesoxycholic acid; catalysed by Bile acid-CoA:amino acid N-acyltransferase (BAAT)
12. 5-b-Cholestane-3a ,7a ,12a-triol + 3 NADPH + 3 Oxygen => 27-Deoxy-5b-cyprinol + 3 NADP + 4 Water; catalysed by Sterol 26-hydroxylase, mitochondrial (CYP27A1)
13. 27-Deoxy-5b-cyprinol + 3 NADPH + 3 Oxygen => 3a,7a,12a-Trihydroxy-5b-cholestan-26-al + 3 NADP + 4 Water; catalysed by Sterol 26-hydroxylase, mitochondrial (CYP27A1)
14. 3a,7a,12a-Trihydroxy-5b-cholestan-26-al => 3α,7α,12α-Trihydroxy-5β-cholestanoic acid; catalysed by Sterol 26-hydroxylase, mitochondrial (CYP27A1)
15. 3α,7α,12α-Trihydroxy-5β-cholestanoic acid + Adenosine triphosphate + Coenzyme A => 3a,7a,12a-Trihydroxy-5b-24-oxocholestanoyl-CoA + Adenosine diphosphate + Pyrophosphate; catalysed by Bile acyl-CoA synthetase (SLC27A5)
16. 3a,7a,12a-Trihydroxy-5b-24-oxocholestanoyl-CoA => 3a,7a,12a-Trihydroxy-5b-24-oxocholestanoyl-CoA (the change is not specified); catalysed by Alpha-methylacyl-CoA racemase (AMACR)
17. 3a,7a,12a-Trihydroxy-5b-24-oxocholestanoyl-CoA + Water + Acceptor => 3a,7a,12a-Trihydroxy-5b-cholest-24-enoyl-CoA + Reduced acceptor; catalysed by Peroxisomal acyl-coenzyme A oxidase 2 (ACOX2)
18. 3a,7a,12a-Trihydroxy-5b-cholest-24-enoyl-CoA + NAD => 3a,7a,12a,24-Tetrahydroxy-5b-cholestanoyl-CoA + NADH; catalysed by Peroxisomal multifunctional enzyme type 2 (HSD17B4)
19. 3a,7a,12a,24-Tetrahydroxy-5b-cholestanoyl-CoA + NAD => 3a,7a,12a-Trihydroxy-5b-24-oxocholestanoyl-CoA + NADH; catalysed by Peroxisomal multifunctional enzyme type 2 (HSD17B4)
20. 3a,7a,12a-Trihydroxy-5b-24-oxocholestanoyl-CoA + Coenzyme A => Choloyl-CoA + Propionyl-CoA; catalysed by Non-specific lipid-transfer protein (SCP2)
21. Choloyl-CoA + 3'-AMP + Pyrophosphate => Cholic acid + Adenosine triphosphate + Coenzyme A; catalysed by Bile acyl-CoA synthetase (SLC27A5)
22. Chenodeoxycholoyl-CoA + Adenosine triphosphate + Cholic acid => Chenodeoxycholic acid + 3'-AMP + Pyrophosphate; catalysed by Bile acyl-CoA synthetase (SLC27A5)
23. Choloyl-CoA + Glycine => Glycocholic acid + Coenzyme A; catalysed by Bile acid-CoA:amino acid N-acyltransferase (BAAT)
24. Choloyl-CoA + Taurine => Taurocholic acid + Coenzyme A; catalysed by Bile acid-CoA:amino acid N-acyltransferase (BAAT)
25. 3a,7a,12a-Trihydroxy-5b-cholest-24-enoyl-CoA + Water => 3a,7a,12a,24-Tetrahydroxy-5b-cholestanoyl-CoA; catalysed by Peroxisomal multifunctional enzyme type 2 (HSD17B4)
26. CE(22:2(13Z,16Z)) + Water => Cholesterol + Palmitic acid; catalysed by Lysosomal acid lipase/cholesteryl ester hydrolase (LIPA)
27. Cholesterol + NADPH + Oxygen => 24-Hydroxycholesterol + NADP + Water; catalysed by Cholesterol 24-hydroxylase (CYP46A1)
28. 24-Hydroxycholesterol + NADPH + Oxygen => (24R)-Cholest-5-ene-3-β,7-α,24-triol   + NADP + Water; catalysed by 24-hydroxycholesterol 7-alpha-hydroxylase (CYP39A1)
29. Cholesterol + AH2 + Oxygen => 25-Hydroxycholesterol + A + Water; catalysed by Cholesterol 25-hydroxylase (CH25H)
30. 25-Hydroxycholesterol + NADPH + Oxygen => 7-a,25-Dihydroxycholesterol + NADP + Water; catalysed by 25-hydroxycholesterol 7-alpha-hydroxylase (CYP7B1)
31. Cholesterol + 3 NADPH + 3 Oxygen => 27-Hydroxycholesterol + 3 NADP + 4 Water; catalysed by 25-hydroxycholesterol 7-alpha-hydroxylase (CYP7B1)
32. 27-Hydroxycholesterol + 3 NADPH + 3 Oxygen => 3 β-Hydroxy-5-cholestenoate + 3 NADP + 4 Water; catalysed by Sterol 26-hydroxylase, mitochondrial (CYP27A1)
33. 3 β-Hydroxy-5-cholestenoate + NADPH + Oxygen => 3β,7α-Dihydroxy-5-cholestenoate + NADP + Water; catalysed by 25-hydroxycholesterol 7-alpha-hydroxylase (CYP7B1)
34. 3β,7α-Dihydroxy-5-cholestenoate + NAD => 7α-Hydroxy-3-oxo-4-cholestenoate + NADH; catalysed by 3 beta-hydroxysteroid dehydrogenase type 7 (HSD3B7)
35. 27-Hydroxycholesterol + NADPH + Oxygen => 7-a,27-Dihydroxycholesterol + NADP + Water; catalysed by Cholesterol 7-alpha-monooxygenase (CYP7A1), 25-hydroxycholesterol 7-alpha-hydroxylase (CYP7B1)
36. 7-a,27-Dihydroxycholesterol + NADP => 7 α,26-Dihydroxy-4-cholesten-3-one + NADPH; catalysed by 3 beta-hydroxysteroid dehydrogenase type 7 (HSD3B7)
37. Cholesterol + NADPH + Oxygen => 7a-Hydroxycholesterol + NADP + Water; catalysed by Cholesterol 7-alpha-monooxygenase (CYP7A1)
38. 7a-Hydroxycholesterol + NAD => 7a-Hydroxy-cholestene-3-one + NADH; catalysed by 3 beta-hydroxysteroid dehydrogenase type 7 (HSD3B7)
39. 7a-Hydroxy-cholestene-3-one + NADPH + Oxygen => 7a,12a-Dihydroxy-cholestene-3-one + NADP + Water; catalysed by 7-alpha-hydroxycholest-4-en-3-one 12-alpha-hydroxylase (CYP8B1)

## Proteins
Alcohol dehydrogenase [NADP(+)] (AKR1A1, P14550); Sterol 26-hydroxylase, mitochondrial (CYP27A1, Q02318); Bile acyl-CoA synthetase (SLC27A5, Q9Y2P5); Alpha-methylacyl-CoA racemase (AMACR, Q9UHK6); Peroxisomal acyl-coenzyme A oxidase 2 (ACOX2, Q99424); Peroxisomal multifunctional enzyme type 2 (HSD17B4, P51659); Non-specific lipid-transfer protein (SCP2, P22307); Bile acid-CoA:amino acid N-acyltransferase (BAAT, Q14032); 3 beta-hydroxysteroid dehydrogenase type 7 (HSD3B7, Q9H2F3); 7-alpha-hydroxycholest-4-en-3-one 12-alpha-hydroxylase (CYP8B1, Q9UNU6); Cholesterol 7-alpha-monooxygenase (CYP7A1, P22680); Lysosomal acid lipase/cholesteryl ester hydrolase (LIPA, P38571); Cholesterol 24-hydroxylase (CYP46A1, Q9Y6A2); 24-hydroxycholesterol 7-alpha-hydroxylase (CYP39A1, Q9NYL5); 25-hydroxycholesterol 7-alpha-hydroxylase (CYP7B1, O75881); Cholesterol 25-hydroxylase (CH25H, O95992)

## Compounds and other labels in the diagram
(24R)-Cholest-5-ene-3-β,7-α,24-triol  ; 24-Hydroxycholesterol; 25-Hydroxycholesterol; 27-Deoxy-5b-cyprinol; 27-Hydroxycholesterol; 3'-AMP; 3a,7a,12a,24-Tetrahydroxy-5b-cholestanoyl-CoA; 3a,7a,12a-Trihydroxy-5b-24-oxocholestanoyl-CoA; 3a,7a,12a-Trihydroxy-5b-cholest-24-enoyl-CoA; 3a,7a,12a-Trihydroxy-5b-cholestan-26-al; 3a,7a-Dihydroxy-5b-cholest-24-enoyl-CoA; 3a,7a-Dihydroxy-5b-cholestan-26-al; 3a,7a-Dihydroxy-5b-cholestane; 3a,7a-Dihydroxy-5b-cholestanoyl-CoA; 3α,7α,12α-Trihydroxy-5β-cholestanoic acid; 3 α,7 α,24-Trihydroxy-5β-cholestanoyl-CoA; 3 α,7 α,26-Trihydroxy-5β-cholestane; 3α,7α-Dihydroxycoprostanic acid; 3β,7α-Dihydroxy-5-cholestenoate; 3 β-Hydroxy-5-cholestenoate; 5-b-Cholestane-3a ,7a ,12a-triol; 5b-Cyprinol sulfate; 7-a,25-Dihydroxycholesterol; 7-a,27-Dihydroxycholesterol; 7a,12a-Dihydroxy-5b-cholestan-3-one; 7a,12a-Dihydroxy-cholestene-3-one; 7a-Hydroxy-5b-cholestan-3-one; 7a-Hydroxy-cholestene-3-one; 7a-Hydroxycholesterol; 7 α,26-Dihydroxy-4-cholesten-3-one; 7α-Hydroxy-3-oxo-4-cholestenoate; Acceptor; Adenosine diphosphate; Adenosine triphosphate; CE(22:2(13Z,16Z)); Chenodeoxycholic acid; Chenodeoxycholic acid glycine conjugate; Chenodeoxycholoyl-CoA; Cholesterol; Cholic acid; Choloyl-CoA; Coenzyme A; Deoxycholic acid; Deoxycholic acid glycine conjugate; FAD; Glycine; Glycocholic acid; Lithocholic acid; Lithocholic acid glycine conjugate; Lithocholyltaurine; Liver; NAD; NADH; NADP; NADPH; Oxygen; Palmitic acid; Propionyl-CoA; Pyrophosphate; Reduced acceptor; Taurine; Taurochenodesoxycholic acid; Taurocholic acid; Taurodeoxycholic acid; Water

## References
PMID 7315872, PMID 6848555, PMID 1708392, PMID 11804206, PMID 28980151, PMID 23897684, PMID 10842086, PMID 16141072